Histidine metabolism - Cebidichthys violaceus (monkeyface prickleback)
KEGG pathway cve00340
Organism: Cebidichthys violaceus (monkeyface prickleback) (Eukaryotes > Animals > Fishes > other Teleostei)
The steps and any description are KEGG's general ones. This genome's genes are matched to them by orthology.
Class: Metabolism > Amino acid metabolism

[Histidine degradation, histidine => N-formiminoglutamate => glutamate (module M00045, complete in this genome)]
1) L-Histidine => Urocanate. L-Histidine <=> Urocanate + Ammonia (R01168, EC 4.3.1.3). Catalysed by histidine ammonia-lyase: hal (137881747).
2) Urocanate => 4-Imidazolone-5-propanoate. 4-Imidazolone-5-propanoate <=> Urocanate + H2O (R02914, EC 4.2.1.49). Catalysed by urocanate hydratase: uroc1 (137873622).
3) 4-Imidazolone-5-propanoate => N-Formimino-L-glutamate. 4-Imidazolone-5-propanoate + H2O <=> N-Formimino-L-glutamate (R02288, EC 3.5.2.7). Catalysed by imidazolonepropionase: amdhd1 (137877346).
4) N-Formimino-L-glutamate => N-Formyl-L-glutamate. Reaction R02286. No gene is listed for this step.
5) N-Formyl-L-glutamate => L-Glutamate. Reaction R00525. No gene is listed for this step.
- Alternative to steps 4-5: N-Formimino-L-glutamate <=> L-Glutamate. 5-Formiminotetrahydrofolate + L-Glutamate <=> Tetrahydrofolate + N-Formimino-L-glutamate (R02287, EC 2.1.2.5). Catalysed by glutamate formiminotransferase / formiminotetrahydrofolate cyclodeaminase: ftcd (137887389).

[Further reactions]
- Imidazole-4-acetaldehyde => Imidazole-4-acetate. Imidazole-4-acetaldehyde + NAD+ + H2O <=> Imidazole-4-acetate + NADH + H+ (R04065, EC 1.2.1.3). Catalysed by aldehyde dehydrogenase (NAD+): aldh3a2b (137876501), 137876653, 137876670, 137890466, aldh16a1 (137892113); aldehyde dehydrogenase family 9 member A1: aldh9a1b (137866026), aldh9a1a.1 (137870548); aldehyde dehydrogenase family 7 member A1: aldh7a1 (137870298).
- N-Formyl-L-aspartate => L-Aspartate. N-Formyl-L-aspartate + H2O <=> Formate + L-Aspartate (R00526, EC 3.5.1.15). Catalysed by aspartoacylase: aspa (137876655).
- Carnosine => L-Histidine. Carnosine + H2O <=> beta-Alanine + L-Histidine (R01166, EC 3.4.13.18). Catalysed by cytosolic nonspecific dipeptidase: cndp2 (137872717).
- L-Histidine => Histamine. L-Histidine <=> Histamine + CO2 (R01167, EC 4.1.1.22). Catalysed by histidine decarboxylase: hdc (137887429).
- Histamine => Imidazole-4-acetaldehyde. Histamine + Oxygen + H2O <=> Imidazole-4-acetaldehyde + Ammonia + Hydrogen peroxide (R02150, EC 1.4.3.22). Catalysed by diamine oxidase: aoc1 (137871686).
- Histamine => N-Methylhistamine. S-Adenosyl-L-methionine + Histamine <=> S-Adenosyl-L-homocysteine + N-Methylhistamine (R02155, EC 2.1.1.8). Catalysed by histamine N-methyltransferase: hnmt (137892649), 137892691.
- N-Methylhistamine => Methylimidazole acetaldehyde. N-Methylhistamine + H2O + Oxygen <=> Methylimidazole acetaldehyde + Ammonia + Hydrogen peroxide (R04674, EC 1.4.3.22, 1.4.3.4). Catalysed by monoamine oxidase: maoa (137866445), si:ch211-127i16.2 (137868909); diamine oxidase: aoc1.
- Methylimidazole acetaldehyde => Methylimidazoleacetic acid. Methylimidazole acetaldehyde + NAD+ + H2O <=> Methylimidazoleacetic acid + NADH + H+ (R04996, EC 1.2.1.5). Catalysed by aldehyde dehydrogenase (NAD(P)+): aldh3b4 (137867360), aldh3b1 (137888173), 137888509, 137890749.
- Carnosine => beta-Alanyl-N(pi)-methyl-L-histidine. S-Adenosyl-L-methionine + Carnosine <=> S-Adenosyl-L-homocysteine + beta-Alanyl-N(pi)-methyl-L-histidine (R02144, EC 2.1.1.22). Catalysed by carnosine N-methyltransferase: carnmt1 (137866770).

[Modules complete in this genome]
- Histidine degradation, histidine => N-formiminoglutamate => glutamate (M00045)
